A KEGG organism pathway
Organism: Breoghania sp. L-A4 (Prokaryotes > Bacteria > Alphaproteobacteria > Breoghania)
Projected from a reference pathway through KEGG orthologs, so not all of it need apply to this organism.

## Reaction sequence 1 (genes listed for only part of it)
1) D-Erythrose 4-phosphate <=> 4-Phospho-D-erythronate. Reaction R01825. No gene is listed for this step.
2) 4-Phospho-D-erythronate <=> 2-Oxo-3-hydroxy-4-phosphobutanoate. Reaction R04210. No gene is listed for this step.
3) 2-Oxo-3-hydroxy-4-phosphobutanoate <=> O-Phospho-4-hydroxy-L-threonine. Reaction R05085. No gene is listed for this step.
4) O-Phospho-4-hydroxy-L-threonine => 2-Amino-3-oxo-4-phosphonooxybutyrate. O-Phospho-4-hydroxy-L-threonine + NAD+ <=> 2-Amino-3-oxo-4-phosphonooxybutyrate + NADH + H+ (R05681, EC 1.1.1.262). Catalysed by 4-hydroxythreonine-4-phosphate dehydrogenase: pdxA (D1F64_11710).
5) 2-Amino-3-oxo-4-phosphonooxybutyrate => 3-Amino-2-oxopropyl phosphate. 2-Amino-3-oxo-4-phosphonooxybutyrate <=> 3-Amino-2-oxopropyl phosphate + CO2 (R07406, EC 1.1.1.262). Catalysed by 4-hydroxythreonine-4-phosphate dehydrogenase: pdxA.
6) 3-Amino-2-oxopropyl phosphate => Pyridoxine phosphate. 3-Amino-2-oxopropyl phosphate + 1-Deoxy-D-xylulose 5-phosphate <=> Pyridoxine phosphate + Orthophosphate + 2 H2O (R05838, EC 2.6.99.2). Catalysed by pyridoxine 5-phosphate synthase: D1F64_09450.
7) Pyridoxine phosphate => Pyridoxal phosphate. Pyridoxine phosphate + Oxygen <=> Hydrogen peroxide + Pyridoxal phosphate (R00278, EC 1.4.3.5). Catalysed by pyridoxamine 5'-phosphate oxidase: pdxH (D1F64_05495).

## Further reactions
* O-Phospho-4-hydroxy-L-threonine => 4-Hydroxy-L-threonine. O-Phospho-4-hydroxy-L-threonine + H2O <=> 4-Hydroxy-L-threonine + Orthophosphate (R05086, EC 4.2.3.1). Catalysed by threonine synthase: D1F64_04825.
* Pyridoxal => Pyridoxal phosphate. ATP + Pyridoxal <=> ADP + Pyridoxal phosphate (R00174, EC 2.7.1.35). Catalysed by pyridoxine kinase: D1F64_22650.
* Pyridoxine <=> Pyridoxal. Pyridoxine + Oxygen <=> Pyridoxal + Hydrogen peroxide (R01711, EC 1.4.3.5). Catalysed by pyridoxamine 5'-phosphate oxidase: pdxH.
* Pyridoxine => Pyridoxine phosphate. ATP + Pyridoxine <=> ADP + Pyridoxine phosphate (R01909, EC 2.7.1.35). Catalysed by pyridoxine kinase: D1F64_22650.
* Pyridoxamine phosphate => Pyridoxal phosphate. Pyridoxamine phosphate + H2O + Oxygen <=> Pyridoxal phosphate + Ammonia + Hydrogen peroxide (R00277, EC 1.4.3.5). Catalysed by pyridoxamine 5'-phosphate oxidase: pdxH.
* Pyridoxamine <=> Pyridoxal. Pyridoxamine + H2O + Oxygen <=> Pyridoxal + Ammonia + Hydrogen peroxide (R01710, EC 1.4.3.5). Catalysed by pyridoxamine 5'-phosphate oxidase: pdxH.
* Pyridoxamine => Pyridoxamine phosphate. ATP + Pyridoxamine <=> ADP + Pyridoxamine phosphate (R02493, EC 2.7.1.35). Catalysed by pyridoxine kinase: D1F64_22650.

Name of this pathway: Vitamin B6 metabolism - Breoghania sp. L-A4
KEGG pathway brn00750
Class: Metabolism > Metabolism of cofactors and vitamins
